EMBL GEMs Weissella halotolerans DSM 20190: Sterol Biosynthesis
Organism: Weissella halotolerans DSM 20190
6 reactions and 3 genes.
The model file names no subsystems; reactions are grouped by the subsystem or pathway that their identifiers have in BiGG, VMH, KEGG or MetaCyc, so a group may be only a fragment of its pathway.

reaction | equation | compartment | EC | gene rule | PMID
MEVK1: Mevalonate kinase  atp | ATP + R Mevalonate → ADP + H+ + R 5 Phosphomevalonate | cytosol | 2.7.1.36 | WP_022790921.1 | -
PMEVK: Phosphomevalonate kinase | ATP + R 5 Phosphomevalonate → ADP + R 5 Diphosphomevalonate | cytosol | 2.7.4.2 | WP_022790919.1 | -
DPMVD: Diphosphomevalonate decarboxylase | ATP + R 5 Diphosphomevalonate → ADP + CO2 + Isopentenyl diphosphate + Phosphate | cytosol | 4.1.1.33 | WP_022790920.1 | -
MEVK2: Mevalonate kinase  ctp | CTP + R Mevalonate → CDP + H+ + R 5 Phosphomevalonate | cytosol | 2.7.1.36 | WP_022790921.1 | -
MEVK3: Mevalonate kinase  gtp | GTP + R Mevalonate → GDP + H+ + R 5 Phosphomevalonate | cytosol | 2.7.1.36 | WP_022790921.1 | -
MEVK4: Mevalonate kinase  utp | UTP + R Mevalonate → H+ + UDP + R 5 Phosphomevalonate | cytosol | 2.7.1.36 | WP_022790921.1 | -